L-lysine biosynthesis via DAP pathway in Yamadazyma tenuis ATCC 10573

Class: Amino-acid biosynthesis. Proteins placed by automatic annotation (unreviewed entries).

Sub-pathway: (S)-tetrahydrodipicolinate from L-aspartate
Step 2 of 4: aspartate-semialdehyde dehydrogenase (EC 1.2.1.11). Genes: CANTEDRAFT_112316 (G3AWR8)
  L-aspartate 4-semialdehyde + phosphate + NADP(+) = 4-phospho-L-aspartate + NADPH + H(+) [RHEA:24284]
